Glycolysis/gluconeogenesis in Tessaracoccus massiliensis SIT6
Subsystem of AGORA2 Tessaracoccus massiliensis SIT6, a genome-scale metabolic model of Tessaracoccus massiliensis SIT6, version 2.01. It holds 30 reactions and 32 genes.

1. 6-phospho-beta-glucosidase, EC 3.2.1.86
   Water + Salicin 6-phosphate => 2-(Hydroxymethyl)phenol + D-Glucose 6-phosphate  (cytosol)
   Genes: BN1186_RS04110 or BN1186_RS10370

2. alpha-D-Glucose 6-phosphate ketol-isomerase, EC 5.3.1.9
   D-Glucose 6-phosphate <=> beta-D-glucose 6-phosphate  (cytosol)
   Genes: BN1186_RS07830

3. beta-D-Glucose 6-phosphate ketol-isomerase, EC 5.3.1.9
   beta-D-glucose 6-phosphate <=> D-Fructose 6-phosphate  (cytosol)
   Genes: BN1186_RS07830

4. Phosphofructokinase, EC 2.7.1.11
   ATP + D-Fructose 6-phosphate => ADP + D-Fructose 1,6-bisphosphate + proton  (cytosol)
   Genes: BN1186_RS07765

5. Fructose-Bisphosphate Aldolase, EC 4.1.2.13
   D-Fructose 1,6-bisphosphate <=> Dihydroxyacetone phosphate + Glyceraldehyde 3-phosphate  (cytosol)
   Genes: BN1186_RS06750 or BN1186_RS03435

6. Triose-Phosphate Isomerase, EC 5.3.1.1
   Dihydroxyacetone phosphate <=> Glyceraldehyde 3-phosphate  (cytosol)
   Genes: BN1186_RS13945

7. Glyceraldehyde-3-Phosphate Dehydrogenase, EC 1.2.1.12, 1.2.1.59
   Glyceraldehyde 3-phosphate + Nicotinamide adenine dinucleotide + hydrogenphosphate <=> 3-Phospho-D-glyceroyl phosphate + proton + Nicotinamide adenine dinucleotide - reduced  (cytosol)
   Genes: BN1186_RS13955

8. Phosphoglycerate Kinase, EC 2.7.2.3
   3-Phospho-D-glycerate + ATP <=> 3-Phospho-D-glyceroyl phosphate + ADP  (cytosol)
   Genes: BN1186_RS13950

9. Pyrophosphate--fructose 6-phosphate 1-phosphotransferase, beta subunit (EC 2.7.1.90)
   D-Fructose 6-phosphate + Diphosphate => D-Fructose 1,6-bisphosphate + proton + hydrogenphosphate  (cytosol)
   Genes: BN1186_RS12390

10. Glucose-6-Phosphate Isomerase, EC 5.3.1.9
   D-Glucose 6-phosphate <=> D-Fructose 6-phosphate  (cytosol)
   Genes: BN1186_RS07830

11. phosphoglucomutase, EC 5.4.2.2
   beta D-Glucose 1-phosphate <=> beta-D-glucose 6-phosphate  (cytosol)
   Genes: BN1186_RS01695 or BN1186_RS01225

12. Phosphoglucomutase, EC 5.4.2.2, 5.4.2.5, 5.4.2.8
   D-Glucose 1-phosphate <=> D-Glucose 6-phosphate  (cytosol)
   Genes: BN1186_RS13235

13. Salicin 6 phosphate glucohydrolase, EC 3.2.1.86
   Water + Salicin 6-phosphate => 2-(Hydroxymethyl)phenol + beta-D-glucose 6-phosphate  (cytosol)
   Genes: BN1186_RS10370 or BN1186_RS04110

14. Arbutin 6-phosphate glucohydrolase, EC 3.2.1.86
   Arbutin 6-phosphate + Water => D-Glucose 6-phosphate + Hydroquinone  (cytosol)
   Genes: BN1186_RS10370 or BN1186_RS04110

15. Arbutin 6-phosphate glucohydrolase, EC 3.2.1.86
   Arbutin 6-phosphate + Water => beta-D-glucose 6-phosphate + Hydroquinone  (cytosol)
   Genes: BN1186_RS10370 or BN1186_RS04110

16. Acetyl Coenzyme A Synthetase, EC 6.2.1.1
   Acetate + ATP + Coenzyme A => Acetyl-CoA + AMP + Diphosphate  (cytosol)
   Genes: BN1186_RS04470

17. pyruvate dehydrogenase (dihydrolipoamide) reversible, EC 2.3.1.12
   S-Acetyldihydrolipoamide + Coenzyme A <=> Acetyl-CoA + dihydrolipoamide  (cytosol)
   Genes: BN1186_RS06610 or BN1186_RS08915

18. pyruvate dehydrogenase (dihydrolipoamide dehydrogenase), EC 1.8.1.4
   dihydrolipoamide + Nicotinamide adenine dinucleotide => proton + lipoamide + Nicotinamide adenine dinucleotide - reduced  (cytosol)
   Genes: BN1186_RS14460 or (BN1186_RS12300 or BN1186_RS04475) or BN1186_RS06605

19. alcohol dehydrogenase (ethanol), EC 1.1.1.1, 1.1.1.71
   Ethanol + Nicotinamide adenine dinucleotide <=> Acetaldehyde + proton + Nicotinamide adenine dinucleotide - reduced  (cytosol)
   Genes: BN1186_RS04025

20. 6-phospho-beta-glucosidase, EC 3.2.1.86
   6-Phospho-beta-D-glucosyl-(1,4)-D-glucose + Water => D-Glucose 6-phosphate + D-glucose  (cytosol)
   Genes: BN1186_RS04110 or BN1186_RS10370

21. Hexokinase (D-Glucose:ATP), EC 2.7.1.1, 2.7.1.2
   ATP + D-glucose => ADP + D-Glucose 6-phosphate + proton  (cytosol)

22. Enolase, EC 4.2.1.11
   D-Glycerate 2-phosphate <=> Water + Phosphoenolpyruvate  (cytosol)
   Genes: BN1186_RS05810

23. Pyruvate Kinase, EC 2.7.1.40
   ADP + proton + Phosphoenolpyruvate => ATP + Pyruvate  (cytosol)
   Genes: BN1186_RS14085

24. L-Lactate Dehydrogenase, EC 1.1.1.27
   L-lactate + Nicotinamide adenine dinucleotide <=> proton + Nicotinamide adenine dinucleotide - reduced + Pyruvate  (cytosol)
   Genes: BN1186_RS00635

25. Pyruvate,phosphate dikinase., EC 2.7.9.1
   ATP + hydrogenphosphate + Pyruvate => AMP + proton + Phosphoenolpyruvate + Diphosphate  (cytosol)
   Genes: BN1186_RS03860

26. phosphoenolpyruvate synthase, EC 2.7.9.2
   ATP + Water + Pyruvate => AMP + 2 proton + Phosphoenolpyruvate + hydrogenphosphate  (cytosol)
   Genes: BN1186_RS06275

27. glucose-1-phosphate adenylyltransferase, EC 2.7.7.27
   ATP + D-Glucose 1-phosphate + proton => ADP alpha-D-glucoside(2-) + Diphosphate  (cytosol)
   Genes: (BN1186_RS05080 or BN1186_RS04140) and unknown gene

28. Phosphoenolpyruvate Carboxykinase (GTP), EC 4.1.1.32
   GTP + Oxaloacetate => Carbon dioxide + GDP + Phosphoenolpyruvate  (cytosol)
   Genes: BN1186_RS07420

29. Phosphofructokinase, EC 2.7.1.11
   ATP + D-Tagatose 6-phosphate => ADP + proton + D-Tagatose 1,6-biphosphate  (cytosol)
   Genes: BN1186_RS07765

30. Phosphoglycerate Mutase, EC 5.4.2.1, 5.4.2.11, 5.4.2.12
   D-Glycerate 2-phosphate <=> 3-Phospho-D-glycerate  (cytosol)
   Genes: BN1186_RS01745 or BN1186_RS11310 or BN1186_RS06510

Genes: BN1186_RS04110, BN1186_RS10370, BN1186_RS04470, BN1186_RS04025, BN1186_RS05810, BN1186_RS06750, BN1186_RS03435, BN1186_RS07830, BN1186_RS13955, BN1186_RS05080, BN1186_RS04140, BN1186_RS00635, BN1186_RS06610, BN1186_RS08915, BN1186_RS14460, BN1186_RS12300, BN1186_RS04475, BN1186_RS06605, BN1186_RS07420, BN1186_RS07765, BN1186_RS12390, BN1186_RS13950, BN1186_RS01745, BN1186_RS11310, BN1186_RS06510, BN1186_RS13235, BN1186_RS01695, BN1186_RS01225, BN1186_RS03860, BN1186_RS06275, BN1186_RS14085, BN1186_RS13945